Organism: Porphyra umbilicalis. Proteins placed by automatic annotation (unreviewed entries).

Sub-pathway: isopentenyl diphosphate from 1-deoxy-D-xylulose 5-phosphate
Step 1 of 6: 1-deoxy-D-xylulose-5-phosphate reductoisomerase (EC 1.1.1.267). Genes: BU14_0033s0055 (A0A1X6PIL2)
  2-C-methyl-D-erythritol 4-phosphate + NADP(+) = 1-deoxy-D-xylulose 5-phosphate + NADPH + H(+) [RHEA:13717]

Pathway: isopentenyl diphosphate biosynthesis via DXP pathway (isoprenoid biosynthesis) in Porphyra umbilicalis.
